Phosphatidylinositol phosphate biosynthesis in Chordeiles acutipennis

Class: Phospholipid metabolism. Proteins placed by automatic annotation (unreviewed entries).

Member: phosphatidylinositol-4,5-bisphosphate 3-kinase (EC 2.7.1.153); phosphatidylinositol 3-kinase (EC 2.7.1.137). Genes: Pik3cd (CHOACU_R04844, A0A7L0U0Z3)
  a 1,2-diacyl-sn-glycero-3-phospho-(1D-myo-inositol-4,5-bisphosphate) + ATP = a 1,2-diacyl-sn-glycero-3-phospho-(1D-myo-inositol-3,4,5-trisphosphate) + ADP + H(+) [RHEA:21292]
  a 1,2-diacyl-sn-glycero-3-phospho-(1D-myo-inositol) + ATP = a 1,2-diacyl-sn-glycero-3-phospho-(1D-myo-inositol-3-phosphate) + ADP + H(+) [RHEA:12709]
  1-octadecanoyl-2-(5Z,8Z,11Z,14Z)-eicosatetraenoyl-sn-glycero-3-phospho-1D-myo-inositol 4,5-bisphosphate + ATP = 1-octadecanoyl-2-(5Z,8Z,11Z,14Z-eicosatetraenoyl)-sn-glycero-3-phospho-(1D-myo-inositol 3,4,5-triphosphate) + ADP + H(+) [RHEA:43396]
Member: phosphatidylinositol-4,5-bisphosphate 3-kinase (EC 2.7.1.153); non-specific serine/threonine protein kinase (EC 2.7.11.1); phosphatidylinositol 3-kinase (EC 2.7.1.137); phosphatidylinositol-4-phosphate 3-kinase (EC 2.7.1.154). Genes: Pik3cg (CHOACU_R02584, A0A7L0UH93)
  a 1,2-diacyl-sn-glycero-3-phospho-(1D-myo-inositol-4,5-bisphosphate) + ATP = a 1,2-diacyl-sn-glycero-3-phospho-(1D-myo-inositol-3,4,5-trisphosphate) + ADP + H(+) [RHEA:21292]
  L-seryl-[protein] + ATP = O-phospho-L-seryl-[protein] + ADP + H(+) [RHEA:17989]
  a 1,2-diacyl-sn-glycero-3-phospho-(1D-myo-inositol) + ATP = a 1,2-diacyl-sn-glycero-3-phospho-(1D-myo-inositol-3-phosphate) + ADP + H(+) [RHEA:12709]
  a 1,2-diacyl-sn-glycero-3-phospho-(1D-myo-inositol 4-phosphate) + ATP = a 1,2-diacyl-sn-glycero-3-phospho-(1D-myo-inositol-3,4-bisphosphate) + ADP + H(+) [RHEA:18373]
